Organism: Tamilnaduibacter salinus. Proteins placed by automatic annotation (unreviewed entries).

Sub-pathway: phenylpyruvate from prephenate
Step 1 of 1: prephenate dehydratase (EC 4.2.1.51); chorismate mutase (EC 5.4.99.5). Genes: pheA (CF392_04525, A0A2A2I6K5)
  prephenate + H(+) = 3-phenylpyruvate + CO2 + H2O [RHEA:21648]
  chorismate = prephenate [RHEA:13897]

Pathway: L-phenylalanine biosynthesis (amino-acid biosynthesis) in Tamilnaduibacter salinus.
